Thiamine metabolism in unclassified Succinatimonas (metagenomic species pangenome msp_2209)
Subsystem of Gut microbiome atlas model msp_2209, a genome-scale metabolic model of unclassified Succinatimonas (metagenomic species pangenome msp_2209). It holds 8 reactions.
The model file names no subsystems; reactions are grouped by the subsystem or pathway that their identifiers have in BiGG, VMH, KEGG or MetaCyc, so a group may be only a fragment of its pathway.

reaction | equation | compartment | EC | gene rule | PMID
rxn02484: ATP:4-amino-5-hydroxymethyl-2-methylpyrimidine 5-phosphotransferase | ATP + Toxopyrimidine → ADP + 4-Amino-5-phosphomethyl-2-methylpyrimidine | cytosol | 2.7.1.49 | - | -
rxn03108: ATP:4-amino-2-methyl-5-phosphomethylpyrimidine phosphotransferase | ATP + 4-Amino-5-phosphomethyl-2-methylpyrimidine ⇌ ADP + 4-Amino-2-methyl-5-diphosphomethylpyrimidine | cytosol | 2.7.4.7 | - | -
rxn02305: 2-Methyl-4-amino-5-hydroxymethylpyrimidine-diphosphate:4-methyl-5- | H+ + 4-Methyl-5--2-phosphoethyl-thiazole + 4-Amino-2-methyl-5-diphosphomethylpyrimidine ⇌ PPi + Thiamine phosphate | cytosol | 2.5.1.3 | - | -
rxn00438: ATP:thiamin-phosphate phosphotransferase | ATP + Thiamine phosphate ⇌ ADP + TPP | cytosol | 2.7.4.16 | - | -
rxn00436: Thiamin diphosphate phosphohydrolase | H2O + TPP → Phosphate + H+ + Thiamine phosphate | cytosol | 3.6.1.15 | - | -
rxn01539: thiamin phosphatase, extracellular | H2O + Thiamine phosphate → Phosphate + H+ + Thiamin | cytosol | 3.1.3.-, 3.1.3.2 | - | -
rxn03075: ATP:4-methyl-5-(2-hydroxyethyl)-thiazole 2-phosphotransferase | ATP + 4-Methyl-5--2-hydroxyethyl-thiazole → ADP + 4-Methyl-5--2-phosphoethyl-thiazole | cytosol | 2.7.1.50 | - | -
rxn07292: L-cysteine:[ThiI] sulfurtransferase | L-Cysteine + C15811 ⇌ L-Alanine + C15812 | cytosol | 2.8.1.7 | - | -